L-histidine biosynthesis in Streptomyces nymphaeiformis

Class: Amino-acid biosynthesis. Proteins placed by automatic annotation (unreviewed entries).

Sub-pathway: L-histidine from 5-phospho-alpha-D-ribose 1-diphosphate
Step 1 of 9: ATP phosphoribosyltransferase (EC 2.4.2.17). Genes: hisG (GGE06_006689, A0A7W7U7R3)
  1-(5-phospho-beta-D-ribosyl)-ATP + diphosphate = 5-phospho-alpha-D-ribose 1-diphosphate + ATP [RHEA:18473]
Step 2 of 9: phosphoribosyl-ATP diphosphatase (EC 3.6.1.31). Genes: hisE (GGE06_006688, A0A7W7U6S3)
  1-(5-phospho-beta-D-ribosyl)-ATP + H2O = 1-(5-phospho-beta-D-ribosyl)-5'-AMP + diphosphate + H(+) [RHEA:22828]
Step 3 of 9: phosphoribosyl-AMP cyclohydrolase (EC 3.5.4.19); phosphoribosyl-ATP diphosphatase (EC 3.6.1.31). Genes: hisI (GGE06_000948, A0A7W7X9P5)
  1-(5-phospho-beta-D-ribosyl)-5'-AMP + H2O = 1-(5-phospho-beta-D-ribosyl)-5-[(5-phospho-beta-D-ribosylamino)methylideneamino]imidazole-4-carboxamide [RHEA:20049]
  1-(5-phospho-beta-D-ribosyl)-ATP + H2O = 1-(5-phospho-beta-D-ribosyl)-5'-AMP + diphosphate + H(+) [RHEA:22828]
Step 4 of 9: 1-(5-phosphoribosyl)-5-[(5-phosphoribosylamino)methylideneamino]imidazole-4-carboxamide isomerase (EC 5.3.1.16); phosphoribosylanthranilate isomerase (EC 5.3.1.24). Genes: priA (GGE06_000942, A0A7W7TVD2)
  1-(5-phospho-beta-D-ribosyl)-5-[(5-phospho-beta-D-ribosylamino)methylideneamino]imidazole-4-carboxamide = 5-[(5-phospho-1-deoxy-D-ribulos-1-ylimino)methylamino]-1-(5-phospho-beta-D-ribosyl)imidazole-4-carboxamide [RHEA:15469]
  N-(5-phospho-beta-D-ribosyl)anthranilate = 1-(2-carboxyphenylamino)-1-deoxy-D-ribulose 5-phosphate [RHEA:21540]
Step 5 of 9: imidazole glycerol-phosphate synthase (EC 4.3.2.10). Genes: hisF (GGE06_000944, A0A7W7XA54)
  5-[(5-phospho-1-deoxy-D-ribulos-1-ylimino)methylamino]-1-(5-phospho-beta-D-ribosyl)imidazole-4-carboxamide + L-glutamine = D-erythro-1-(imidazol-4-yl)glycerol 3-phosphate + 5-amino-1-(5-phospho-beta-D-ribosyl)imidazole-4-carboxamide + L-glutamate + H(+) [RHEA:24793]
Step 5 of 9: imidazole glycerol-phosphate synthase (EC 4.3.2.10); glutaminase (EC 3.5.1.2). Genes: hisH (GGE06_000941, A0A7W7TVM7)
  5-[(5-phospho-1-deoxy-D-ribulos-1-ylimino)methylamino]-1-(5-phospho-beta-D-ribosyl)imidazole-4-carboxamide + L-glutamine = D-erythro-1-(imidazol-4-yl)glycerol 3-phosphate + 5-amino-1-(5-phospho-beta-D-ribosyl)imidazole-4-carboxamide + L-glutamate + H(+) [RHEA:24793]
  L-glutamine + H2O = L-glutamate + NH4(+) [RHEA:15889]
Step 6 of 9: imidazoleglycerol-phosphate dehydratase (EC 4.2.1.19). Genes: hisB (GGE06_000939, A0A7W7TVX7)
  D-erythro-1-(imidazol-4-yl)glycerol 3-phosphate = 3-(imidazol-4-yl)-2-oxopropyl phosphate + H2O [RHEA:11040]
Step 7 of 9: histidinol-phosphate transaminase (EC 2.6.1.9). Genes: hisC (GGE06_000938, A0A7W7TVC8)
  L-histidinol phosphate + 2-oxoglutarate = 3-(imidazol-4-yl)-2-oxopropyl phosphate + L-glutamate [RHEA:23744]
Step 8 of 9: histidinol-phosphatase (EC 3.1.3.15); inositol-phosphate phosphatase (EC 3.1.3.25). Genes: GGE06_004076 (A0A7W7U182)
  L-histidinol phosphate + H2O = L-histidinol + phosphate [RHEA:14465]
  a myo-inositol phosphate + H2O = myo-inositol + phosphate [RHEA:24056]
Step 9 of 9: histidinol dehydrogenase (EC 1.1.1.23). Genes: hisD (GGE06_000937, A0A7W7TVE7)
  L-histidinol + 2 NAD(+) + H2O = L-histidine + 2 NADH + 3 H(+) [RHEA:20641]
